CTP biosynthesis via de novo pathway in Cephaloticoccus capnophilus

Class: Pyrimidine metabolism. Proteins placed by automatic annotation (unreviewed entries).

Sub-pathway: UDP from UMP (UMPK route)
Step 1 of 1: UMP kinase (EC 2.7.4.22). Genes: pyrH (AXK12_06370, A0A139SJX8)
  UMP + ATP = UDP + ADP [RHEA:24400]

Sub-pathway: CTP from UDP
Step 2 of 2: CTP synthase (glutamine hydrolyzing) (EC 6.3.4.2). Genes: pyrG (AXK12_05170, A0A139SLU2)
  UTP + L-glutamine + ATP + H2O = CTP + L-glutamate + ADP + phosphate + 2 H(+) [RHEA:26426]
  UTP + NH4(+) + ATP = CTP + ADP + phosphate + 2 H(+) [RHEA:16597]
  L-glutamine + H2O = L-glutamate + NH4(+) [RHEA:15889]
